Organism: Camelina sativa
Source: PlantRegMap
Method: promoter motif matches that lie in conserved elements or pass the FunTFBS conservation filter

Targets with a functional binding site (FunTFBS) (189):
Csa12g051480, Csa16g007660, Csa04g046600, Csa05g068780, Csa18g005830, Csa09g039700, Csa06g022380, Csa06g043580, Csa17g091770, Csa05g013870, Csa19g036150, Csa14g050900, Csa05g033860, Csa05g001440, Csa09g090540, Csa14g008790, Csa09g070330, Csa18g034890, Csa11g055700, Csa09g099340, Csa17g072700, Csa06g006010, Csa14g021460, Csa09g005080, Csa09g058390,
Csa20g079560, Csa09g078300, Csa20g027140, Csa04g051290, Csa08g063340, Csa04g053630, Csa03g029490, Csa15g032080, Csa17g030960, Csa15g049840, Csa03g033930, Csa10g008030, Csa17g094060, Csa18g031830, Csa16g009680, Csa08g061180, Csa09g085960, Csa11g092560, Csa08g012500, Csa09g034040, Csa13g023000, Csa03g001580, Csa19g012790, Csa19g054210, Csa06g011380,
Csa08g056060, Csa19g054680, Csa16g043580, Csa06g051750, Csa16g057240, Csa13g017140, Csa01g022070, Csa20g066950, Csa16g002570, Csa17g027310, Csa04g009700, Csa04g018340, Csa03g062150, Csa09g086200, Csa15g074430, Csa20g038920, Csa09g081530, Csa11g021150, Csa17g025900, Csa02g065400, Csa06g045030, Csa15g076170, Csa07g040900, Csa19g036160, Csa01g006630,
Csa05g020240, Csa09g077600, Csa03g033920, Csa16g042670, Csa01g031920, Csa11g033240, Csa07g033540, Csa09g099240, Csa17g025910, Csa07g002490, Csa09g022490, Csa20g017980, Csa03g023270, Csa15g052630, Csa04g051420, Csa15g015890, Csa15g007120, Csa08g006360, Csa11g003650, Csa16g036500, Csa08g059270, Csa17g037620, Csa16g009950, Csa04g063290, Csa11g071860,
Csa10g009460, Csa07g007800, Csa16g040570, Csa20g038290, Csa09g088310, Csa14g030740, Csa14g008800, Csa11g085310, Csa13g022650, Csa20g001230, Csa12g022030, Csa07g002200, Csa19g016500, Csa13g015200, Csa06g037480, Csa09g099380, Csa11g099410, Csa06g004430, Csa01g024750, Csa07g062570, Csa20g024770, Csa16g040470, Csa10g009740, Csa10g021600, Csa03g036460,
Csa02g007580, Csa14g001510, Csa08g018330, Csa18g024600, Csa08g014340, Csa18g002070, Csa18g014440, Csa04g030610, Csa06g038530, Csa07g047990, Csa09g072570, Csa09g009780, Csa06g053330, Csa14g026620, Csa06g033480, Csa13g010330, Csa08g046930, Csa12g009500, Csa14g032780, Csa19g016270, Csa17g022920, Csa04g026340, Csa12g025670, Csa17g002130, Csa14g057420,
Csa05g035270, Csa06g021310, Csa15g071720, Csa09g044000, Csa09g077590, Csa11g008800, Csa01g032260, Csa15g049850, Csa11g027840, Csa07g066100, Csa05g084790, Csa04g011970, Csa09g070180, Csa17g050470, Csa14g042050, Csa03g021010, Csa09g081170, Csa12g013340, Csa16g032920, Csa07g016880, Csa20g024760, Csa08g013860, Csa03g030560, Csa15g008920, Csa03g058790,
Csa06g040530, Csa12g051960, Csa18g010780, Csa09g079630, Csa20g002440, Csa14g034900, Csa03g058900, Csa20g030460, Csa15g010590, Csa13g047420, Csa05g094370, Csa08g004510, Csa01g030190, Csa13g028530

Regulon: Csa11g020520 targets
